Path2Models BMID000000141588: Cyanoamino acid metabolism
Organism: Meyerozyma guilliermondii (strain ATCC 6260 / CBS 566 / DSM 6381 / JCM 1539 / NBRC 10279 / NRRL Y-324)
11 reactions and 11 genes.
The model assigns no subsystems; reactions are grouped by the KEGG pathway of their KEGG reaction, so a group may be only a fragment of its pathway. Arrows are two-way because the pipeline did not curate directions.

- (6R)-5,10-methylenetetrahydrofolate + H2O + glycine <=> L-serine + (6S)-5,6,7,8-tetrahydrofolate in the intracellular. 5,10-Methylenetetrahydrofolate:glycine hydroxymethyltransferase (EC 2.1.2.1), encoded by SHM2 or SHM1 or GCV1.
- H2O + gamma-Glutamyl-beta-cyanoalanine <=> H(+) + 3-cyano-L-alaninate + L-glutamate in the intracellular. (5-Glutamyl)-peptide:amino-acid 5-glutamyltransferase (EC 2.3.2.2), encoded by ECM38 or CIS2.
- H2O + gamma-glutamyl-beta-aminopropiononitrile <=> β-aminopropionitrile + L-glutamate in the intracellular. gamma-Glutamyl-beta-aminopropiononitrile amidohydrolase (EC 2.3.2.2), encoded by ECM38 or CIS2.
- H2O + linamarin <=> beta-D-glucose + 2-hydroxy-2-methylpropanenitrile in the intracellular. RXN-5341.c (EC 3.2.1.21), encoded by PGUG_00117 or PGUG_02874 or PGUG_03916.
- beta-D-glucose + (2R)-2-hydroxy-2-methylbutanenitrile <=> lotaustralin + H2O in the intracellular. RXN-9674.c (EC 3.2.1.21), encoded by PGUG_00117 or PGUG_02874 or PGUG_03916.
- H2O + dhurrin <=> beta-D-glucose + (S)-4-hydroxymandelonitrile in the intracellular. RXN-9588.c (EC 3.2.1.-, 3.2.1.21), encoded by PGUG_00117 or PGUG_02874 or PGUG_03916.
- H2O + (R)-amygdalin <=> (R)-prunasin + D-glucopyranose in the intracellular. amygdalin beta-glucosidase (EC 3.2.1.117, 3.2.1.21), encoded by PGUG_00117 or PGUG_02874 or PGUG_03916.
- H2O + (R)-prunasin <=> mandelonitrile + D-glucopyranose in the intracellular. (R)-Prunasin beta-D-glucohydrolase (EC 3.2.1.118, 3.2.1.21), encoded by PGUG_00117 or PGUG_02874 or PGUG_03916.
- formamide + H2O <=> NH4(+) + formate in the intracellular. Formamide amidohydrolase (EC 3.5.1.49), encoded by PGUG_05161.
- NH4(+) + L-aspartate(1-) <=> L-asparagine zwitterion + H2O in the intracellular. L-Asparagine amidohydrolase (EC 3.5.1.1, 3.5.1.38, 3.5.5.4), encoded by PGUG_02896 or ASN1.
- H(+) + diphosphate(3-) + AMP + L-asparagine zwitterion <=> NH4(+) + ATP + L-aspartate(1-) in the intracellular. L-aspartate:ammonia ligase (AMP-forming) (EC 6.3.1.1, 6.3.5.4), encoded by ASN1 or PGUG_02896.

Genes: PGUG_02896, ASN1, SHM2, SHM1, GCV1, ECM38, CIS2, PGUG_00117, PGUG_02874, PGUG_03916, PGUG_05161